Organism: Chryseolinea soli. Proteins placed by automatic annotation (unreviewed entries).

Member: tRNA (guanine(46)-N(7))-methyltransferase (EC 2.1.1.33). Genes: trmB (D4L85_23180, A0A385SQ61)
  guanosine(46) in tRNA + S-adenosyl-L-methionine = N(7)-methylguanosine(46) in tRNA + S-adenosyl-L-homocysteine [RHEA:42708]

Pathway: N(7)-methylguanine-tRNA biosynthesis (trna modification) in Chryseolinea soli.
